Alzheimer disease - Cavia porcellus (domestic guinea pig)
KEGG pathway cpoc05010
Organism: Cavia porcellus (domestic guinea pig) (Eukaryotes > Animals > Mammals > Rodents)
Projected from a reference pathway through KEGG orthologs, so not all of it need apply to this organism.
Class: Human Diseases > Neurodegenerative disease

Alzheimer disease (AD) is a chronic disorder that slowly destroys neurons and causes serious cognitive disability. AD is associated with senile plaques and neurofibrillary tangles (NFTs). Amyloid-beta (Abeta), a major component of senile plaques, has various pathological effects on cell and organelle function. To date genetic studies have revealed four genes that may be linked to autosomal dominant or familial early onset AD (FAD). These four genes include: amyloid precursor protein (APP), presenilin 1 (PS1), presenilin 2 (PS2) and apolipoprotein E (ApoE). All mutations associated with APP and PS proteins can lead to an increase in the production of Abeta peptides, specfically the more amyloidogenic form, Abeta42. It was proposed that Abeta form Ca2+ permeable pores and bind to and modulate multiple synaptic proteins, including NMDAR, mGluR5 and VGCC, leading to the overfilling of neurons with calcium ions. Consequently, cellular Ca2+ disruptions will lead to neuronal apoptosis, autophagy deficits, mitochondrial abnormality, defective neurotransmission, impaired synaptic plasticity and neurodegeneration in AD. FAD-linked PS1 mutation downregulates the unfolded protein response and leads to vulnerability to ER stress.

Interactions and regulation (reference wiring, genes placed by orthology):
App binds Nae1 and Apbb1.
App inhibits Gapdh.
Mapt inhibits ND1 group (ND1, ND2, ND3, ND4, ND4L, ND5, ND6, Ndufv1, Ndufv2, Ndufv3, Ndufa1, Ndufa2, Ndufa3, Coxfa4, Coxfa4l2, Ndufa5, Ndufa6, Ndufa7, Ndufa8, Ndufa9, Ndufa10, Ndufab1, Ndufa11, Ndufa12, Ndufa13, Ndufb1, Ndufb2, Ndufb3, Ndufb4, Ndufb5, Ndufb6, Ndufb7, Ndufb8, Ndufb9, Ndufb10, Ndufb11, Ndufs1, Ndufs2, Ndufs3, Ndufs4, Ndufs5, Ndufs6, Ndufs7, Ndufs8, Ndufc1, Ndufc2, 100724005 [NDUFS4]).
Manganese(2+) inhibits Sdha group (Sdha, Sdhb, Sdhc, Sdhd).
Rtn3/Rtn4 inhibits Bace1/Bace2.
Hg inhibits Mme.
The complex of Apoe + Lpl activates Lrp1.
Amyloid beta protein 40/Amyloid beta protein 42 activates Ppid.
Amyloid beta protein 40/Amyloid beta protein 42 inhibits COX3 group (COX3, COX1, COX2, Cox7a2l, 100724348 [COX5A], 100735751 [COX5B], 100719269 [COX6A], 100723251 [COX6B], 100726711 [COX7C]) and Hsd17b10.
Ppid activates Vdac1 group (Vdac1, Vdac2, Vdac3, Slc25a31, Slc25a5, Slc25a4, Ppif).
100724240 [CYC]/100731649 [CYC]/100733235 [CYC] activates Casp9.
Casp9 activates Casp3.
Apaf1 activates Casp9.
Amyloid beta protein 40/Amyloid beta protein 42 activates Fas/Tnfrsf1a, Chrm1 group (Chrm1, Chrm3, Chrm5, Grm5), Ager, Grin1 group (Grin1, Grin2a, Grin2b, Grin2c, Grin2d), Cacna1c group (Cacna1c, Cacna1d, Cacna1f, Cacna1s) and Chrna7.
Amyloid beta protein 40/Amyloid beta protein 42 indirectly activates Dkk2/Dkk4/Dkk1.
Chrm1 group activates Gnaq.
Gnaq activates Plcb2 group (Plcb2, Plcb3, Plcb4, Plcb1).
Plcb2 group activates D-myo-Inositol 1,4,5-trisphosphate.
D-myo-Inositol 1,4,5-trisphosphate activates Itpr1/Itpr2/Itpr3.
Fas/Tnfrsf1a activates Fadd.
Fadd activates Casp8.
Casp8 activates Bid and Casp3.
Dkk2/Dkk4/Dkk1 inhibits Wnt1 group (Wnt1, Wnt2b, Wnt2, Wnt3a, Wnt3, Wnt4, Wnt5b, Wnt5a, Wnt6, Wnt7a, Wnt7b, Wnt8b, Wnt8a, Wnt9a, Wnt9b, Wnt10a, Wnt10b, Wnt11, Wnt16).
Wnt1 group activates the complex of Lrp5/Lrp6 + Fzd1 group (Fzd1, Fzd7, Fzd2, Fzd3, Fzd4, Fzd5, Fzd6, Fzd10, Fzd9).
The complex of Lrp5/Lrp6 + Fzd1 group activates Dvl2/Dvl3/Dvl1.
Dvl2/Dvl3/Dvl1 inhibits Gsk3b.
Gsk3b activates Mapt by phosphorylation.
Gsk3b inhibits Ctnnb1 by phosphorylation.
Mapt inhibits Tuba1b group (Tuba1b, Tuba8, Tuba4a, 100716197 [TUBA], 100726492 [TUBA], 100726777 [TUBA], 100728634 [TUBA], 100729187 [TUBA], 100731885 [TUBA], 100732987 [TUBA]) and Tubb1 group (Tubb1, Tubb, Tubb4a, Tubb4b, Tubb2a, Tubb3, Tubb6, 100712735 [TUBB]).
Ager activates Nox1/Cybb/Nox4 and Hras/Kras/Nras.
Hras/Kras/Nras activates Araf/Braf/Raf1.
Araf/Braf/Raf1 activates Map2k1/Map2k2 by phosphorylation.
Map2k1/Map2k2 activates Mapk1/Mapk3 by phosphorylation.
Nox1/Cybb/Nox4 activates Superoxide.
Superoxide activates Rela/Nfkb1.
Rela/Nfkb1 induces expression of Nos2, Ptgs2, Tnf, Il6, Il1a/Il1b and Csf1.
Calcium cation activates Ppp3cb group (Ppp3cb, Ppp3cc, Ppp3ca, Ppp3r1, Ppp3r2), Nos1, Capn1/Capn2 and Calm3 group (Calm3, Calm2, Calml3, Calml4, Calm1, Calml6, 100728625 [CALM], 100729712 [CALM]).
Calcium cation indirectly activates Mapk1/Mapk3.
Mapk1/Mapk3 activates Casp3.
Calm3 group activates Ppp3cb group.
Ppp3cb group activates Bad by dephosphorylation.
Ppp3cb group activates Gsk3b.
Gsk3b activates Araf/Braf/Raf1 and Map2k1/Map2k2 by phosphorylation.
Nos1 activates Nitric oxide.
Capn1/Capn2 activates Cdk5r1.
Psen1/Psen2 activates Ryr3 and Itpr1/Itpr2/Itpr3.
Psen1/Psen2 inhibits Eif2ak3 and Ern1.
Psen1/Psen2 indirectly inhibits Atf6.
Eif2ak3 activates Eif2s1.
Eif2s1 activates Atf4.
Atf4 induces expression of Ddit3.
Ern1 activates Xbp1.
Ern1 binds Traf2.
Traf2 activates Map3k5.
Map3k5 activates Map2k7 by phosphorylation.
Map2k7 activates Mapk9/Mapk10/Mapk8 by phosphorylation.
Atf6 induces expression of Xbp1 and Ddit3.
Amyloid beta protein 40/Amyloid beta protein 42 inhibits the complex of Psma6 group (Psma6, Psma2, Psma4, Psma7, Psma8, Psma5, Psma1, Psma3, Psmb6, Psmb7, Psmb3, Psmb2, Psmb5, Psmb1, Psmb4) + Psmc2 group (Psmc2, Psmc1, Psmc4, Psmc6, Psmc3, Psmc5, Psmd2, Psmd1, Psmd3, Psmd9, Psmd12, Psmd11, Psmd6, Psmd7, Psmd13, Psmd4, Psmd14, Psmd8, Adrm1, Sem1, 101788057 [PSMC6]).
Zinc cation activates Gsk3b.
Amyloid beta protein 40/Amyloid beta protein 42 activates Map3k5.
Fe2+ activates Cdk5.
Cdk5 activates Gsk3b.
Cdk5 activates Mapt by phosphorylation.
Cdk5r1 activates Mapt by phosphorylation.
Casp3 activates Mapt.
Casp7 activates Mapt.
Psen1 activates Gsk3b.
Gsk3b inhibits Kif5a group (Kif5a, Kif5c, Kif5b, Klc2, Klc4, Klc3, Klc1) by phosphorylation.
[Protein]-N(epsilon)-(carboxymethyl)lysine/[Protein]-N(epsilon)-(carboxyethyl)lysine/[Protein]-pyrraline activates Ager.
Ambra1 activates Becn1/100725592 [BECN] by phosphorylation.
Tnf activates Tnfrsf1a.
Ins activates Insr.
Insr activates Irs1/Irs4 by phosphorylation.
Irs1/Irs4 activates Pik3cd group (Pik3cd, Pik3cb, Pik3ca, Pik3r1, Pik3r2, Pik3r3).
Pik3cd group activates Phosphatidylinositol-3,4,5-trisphosphate.
Phosphatidylinositol-3,4,5-trisphosphate activates Akt1/Akt2/Akt3.
Eif2ak2 inhibits Irs1/Irs4 by phosphorylation.
Mapk9/Mapk10/Mapk8 inhibits Irs1/Irs4 by phosphorylation.
Chuk/Ikbkb/Ikbkg inhibits Irs1/Irs4 by phosphorylation.
Mtor inhibits the complex of Ulk1/Ulk2 + Atg13 + Rb1cc1 + Atg101 by phosphorylation.
The complex of Becn1/100725592 [BECN] + Pik3r4 + Pik3c3 + Atg14 + Nrbf2 activates 1-Phosphatidyl-1D-myo-inositol 3-phosphate.
1-Phosphatidyl-1D-myo-inositol 3-phosphate activates Wipi1/Wipi2.
Atg2a/Atg2b binds Wipi1/Wipi2.

Genes:
Gapdh (100135525): glyceraldehyde-3-phosphate dehydrogenase [K00134; EC 1.2.1.12]
Wnt2b (100714996): protein Wnt-2b [K00182]
Wnt2 (100719346): protein Wnt-2 [K00182]
Sdha (100735509): succinate dehydrogenase [ubiquinone] flavoprotein subunit, mitochondrial [K00234; EC 1.3.5.1]
Sdhb (100728812): succinate dehydrogenase [ubiquinone] iron-sulfur subunit, mitochondrial [K00235; EC 1.3.5.1]
Sdhc (100728963): succinate dehydrogenase (ubiquinone) cytochrome b560 subunit [K00236]
Sdhd (100734731): succinate dehydrogenase (ubiquinone) membrane anchor subunit [K00237]
Wnt3a (100726694): protein Wnt-3a [K00312]
Wnt3 (100734613): proto-oncogene Wnt-3 [K00312]
Wnt4 (100724855): protein Wnt-4 isoform X1 [K00408]
100719489: cytochrome b-c1 complex subunit Rieske, mitochondrial [K00411; EC 7.1.1.8]
CYTB (808640): ubiquinol-cytochrome c reductase cytochrome b subunit [K00412]
100732728: ubiquinol-cytochrome c reductase cytochrome c1 subunit [K00413]
100726689: cytochrome b-c1 complex subunit 1, mitochondrial [K00414]
100717972: cytochrome b-c1 complex subunit 2, mitochondrial [K00415]
100732718: ubiquinol-cytochrome c reductase subunit 6 [K00416]
100725001: ubiquinol-cytochrome c reductase subunit 7 [K00417]
100722793: ubiquinol-cytochrome c reductase subunit 8 [K00418]
100714804: ubiquinol-cytochrome c reductase subunit 9 [K00419]
100733352: ubiquinol-cytochrome c reductase subunit 10 [K00420]
Wnt5b (100715484): protein Wnt-5b isoform X2 [K00444]
Wnt5a (100723890): protein Wnt-5a isoform X1 [K00444]
Wnt6 (100713618): protein Wnt-6 [K00445]
Wnt7a (100719106): protein Wnt-7a [K00572]
Wnt7b (100726062): protein Wnt-7b [K00572]
Wnt8b (100724403): protein Wnt-8b [K00714]
Wnt8a (100725534): protein Wnt-8a [K00714]
Pik3c3 (100729829): phosphatidylinositol 3-kinase catalytic subunit type 3 [K00914; EC 2.7.1.137]
Pik3cd (100720622): phosphatidylinositol 4,5-bisphosphate 3-kinase catalytic subunit delta isoform isoform X1 [K00922; EC 2.7.1.153]
Pik3cb (100727986): phosphatidylinositol 4,5-bisphosphate 3-kinase catalytic subunit beta isoform [K00922; EC 2.7.1.153]
Pik3ca (100735084): LOW QUALITY PROTEIN: phosphatidylinositol 4,5-bisphosphate 3-kinase catalytic subunit alpha isoform [K00922; EC 2.7.1.153]
Lpl (100135570): lipoprotein lipase precursor [K01059; EC 3.1.1.34]
Wnt9a (100726329): protein Wnt-9a [K01064]
Wnt9b (100729157): protein Wnt-9b [K01064]
Wnt10a (100713337): protein Wnt-10a [K01357]
Wnt10b (100728910): protein Wnt-10b [K01357]
Capn1 (100726550): calpain-1 catalytic subunit isoform X2 [K01367; EC 3.4.22.52]
Wnt11 (100718108): protein Wnt-11 isoform X1 [K01384]
Mme (100724320): LOW QUALITY PROTEIN: neprilysin [K01389; EC 3.4.24.11]
Ide (100719651): insulin-degrading enzyme isoform X1 [K01408; EC 3.4.24.56]
Wnt16 (100721822): protein Wnt-16 [K01558]
Apaf1 (100719903): apoptotic protease-activating factor 1 [K02084]
Apc (100723694): adenomatous polyposis coli protein isoform X2 [K02085]
Apc2 (100735498): LOW QUALITY PROTEIN: adenomatous polyposis coli protein 2 [K02085]
Cdk5 (100732840): cyclin-dependent-like kinase 5 [K02090; EC 2.7.11.22]
Ctnnb1 (100732604): catenin beta-1 [K02105]
ATP8 (808629): F-type H+-transporting ATPase subunit 8 [K02125]
ATP6 (808630): F-type H+-transporting ATPase subunit a [K02126]
Atp5pb (100713328): F-type H+-transporting ATPase subunit b [K02127]
Atp5mc1 (100714562): F-type H+-transporting ATPase subunit c [K02128]
Atp5mc2 (100725408): F-type H+-transporting ATPase subunit c [K02128]
Atp5mc3 (100726066): F-type H+-transporting ATPase subunit c [K02128]
Atp5pf (100715872): F-type H+-transporting ATPase subunit 6 [K02131]
Atp5f1a (100729830): F-type H+-transporting ATPase subunit alpha [K02132]
Atp5f1b (100718614): ATP synthase subunit beta, mitochondrial [K02133; EC 7.1.2.2]
Atp5f1d (100731138): F-type H+-transporting ATPase subunit delta [K02134]
Atp5f1e (100733276): F-type H+-transporting ATPase subunit epsilon [K02135]
Atp5f1c (100712939): F-type H+-transporting ATPase subunit gamma [K02136]
Atp5po (100726068): F-type H+-transporting ATPase subunit O [K02137]
Atp5pd (100726169): F-type H+-transporting ATPase subunit d [K02138]
Axin1 (100718536): axin-1 isoform X1 [K02157]
Bad (100734151): bcl2-associated agonist of cell death isoform X2 [K02158]
Dkk2 (100715224): dickkopf-related protein 2 [K02165]
Dkk4 (100723986): LOW QUALITY PROTEIN: dickkopf-related protein 4 [K02165]
Dkk1 (100731485): dickkopf-related protein 1 [K02165]
Calm3 (100169692): calmodulin [K02183]
Calm2 (100724214): calmodulin [K02183]
Calml3 (100728342): calmodulin-like protein 3 [K02183]
100728625: calmodulin-4 [K02183]
100729712: calmodulin-like [K02183]
Calml4 (100730149): calmodulin-like protein 4 isoform X1 [K02183]
Calm1 (100734544): calmodulin-1 [K02183]
Calml6 (106027819): LOW QUALITY PROTEIN: calmodulin-like protein 6 [K02183]
Casp3 (100718309): caspase-3 [K02187; EC 3.4.22.56]
Fzd2 (100726820): frizzled-2 [K02235]
COX1 (808634): cytochrome c oxidase subunit I [K02256; EC 7.1.1.9]
COX2 (808635): cytochrome c oxidase subunit 2 [K02261]
COX3 (808628): cytochrome c oxidase subunit 3 [K02262]
100724348: cytochrome c oxidase subunit 5a [K02264]
100735751: cytochrome c oxidase subunit 5b [K02265]
100719269: cytochrome c oxidase subunit 6A2, mitochondrial [K02266]
100723251: cytochrome c oxidase subunit 6b [K02267]
Cox7a2l (100717948): cytochrome c oxidase subunit 7A-related protein, mitochondrial [K02270]
100726711: cytochrome c oxidase subunit 7c [K02272]
Fzd3 (100716417): LOW QUALITY PROTEIN: frizzled-3 [K02329]
Dvl2 (100717450): segment polarity protein dishevelled homolog DVL-2 isoform X1 [K02353]
Dvl3 (100723761): segment polarity protein dishevelled homolog DVL-3 [K02353]
Dvl1 (100728748): segment polarity protein dishevelled homolog DVL-1 isoform X1 [K02353]
Fzd4 (100714941): frizzled-4 [K02354]
Fadd (100730628): FAS-associated death domain protein [K02373]
Fzd5 (100728348): frizzled-5 [K02375]
Fzd6 (100719748): LOW QUALITY PROTEIN: frizzled-6 [K02376]
Fzd1 (100730489): LOW QUALITY PROTEIN: frizzled-1 [K02432]
Fzd7 (100735394): frizzled-7 [K02432]
Nfkb1 (100730075): nuclear factor NF-kappa-B p105 subunit isoform X1 [K02580]
Pik3r1 (100730242): LOW QUALITY PROTEIN: phosphatidylinositol 3-kinase regulatory subunit alpha [K02649]
Pik3r2 (100734044): phosphatidylinositol 3-kinase regulatory subunit beta [K02649]
Pik3r3 (100734206): phosphatidylinositol 3-kinase regulatory subunit gamma isoform X1 [K02649]
Psma1 (100731270): proteasome subunit alpha type-1 [K02725; EC 3.4.25.1]
Psma2 (100719786): proteasome subunit alpha type-2 [K02726; EC 3.4.25.1]
Psma3 (100736221): proteasome subunit alpha type-3 isoform X1 [K02727; EC 3.4.25.1]
Psma4 (100730420): proteasome subunit alpha type-4 [K02728; EC 3.4.25.1]
Psma5 (100730312): proteasome subunit alpha type-5 [K02729; EC 3.4.25.1]
Psma6 (100721618): proteasome subunit alpha type-6 [K02730; EC 3.4.25.1]
Psma7 (100713525): LOW QUALITY PROTEIN: proteasome subunit alpha type-7 [K02731; EC 3.4.25.1]
Psma8 (100717113): proteasome subunit alpha type-7-like isoform X1 [K02731; EC 3.4.25.1]
Psmb1 (100734982): proteasome subunit beta type-1 [K02732; EC 3.4.25.1]
Psmb2 (100734726): proteasome subunit beta type-2 [K02734; EC 3.4.25.1]
Psmb3 (100719768): proteasome subunit beta type-3 [K02735; EC 3.4.25.1]
Psmb4 (100729036): proteasome subunit beta type-4 [K02736; EC 3.4.25.1]
Psmb5 (100730381): proteasome subunit beta type-5 [K02737; EC 3.4.25.1]
Psmb6 (100720952): proteasome subunit beta type-6 [K02738; EC 3.4.25.1]
Psmb7 (100735002): proteasome subunit beta type-7 [K02739; EC 3.4.25.1]
Hras (100735038): GTPase HRas isoform X1 [K02833]
Fzd10 (100731601): frizzled-10 [K02842]
Fzd9 (100735834): frizzled-9 [K02842]
Psmd2 (100725505): 26S proteasome non-ATPase regulatory subunit 2 [K03028]
Psmd4 (101788278): 26S proteasome non-ATPase regulatory subunit 4 [K03029]
Psmd14 (100721655): 26S proteasome non-ATPase regulatory subunit 14 [K03030]
Psmd8 (100731823): 26S proteasome non-ATPase regulatory subunit 8 [K03031]
Psmd1 (100736234): 26S proteasome non-ATPase regulatory subunit 1 [K03032]
Psmd3 (100725725): 26S proteasome non-ATPase regulatory subunit 3 [K03033]
Psmd12 (100719676): 26S proteasome non-ATPase regulatory subunit 12 [K03035]
Psmd11 (100718311): 26S proteasome non-ATPase regulatory subunit 11 [K03036]
Psmd6 (100715202): 26S proteasome non-ATPase regulatory subunit 6 [K03037]
Psmd7 (100720798): 26S proteasome non-ATPase regulatory subunit 7 [K03038]
Psmd13 (100714436): 26S proteasome non-ATPase regulatory subunit 13 [K03039]
Psmc2 (100723641): 26S proteasome regulatory subunit 7 [K03061]
Psmc1 (100733985): 26S proteasome regulatory subunit 4 [K03062]
Psmc4 (100727625): 26S proteasome regulatory subunit 6B [K03063]
Psmc6 (100732212): 26S proteasome regulatory subunit 10B [K03064]
101788057: 26S proteasome regulatory subunit 10B [K03064]
Psmc3 (100727371): 26S proteasome regulatory subunit 6A [K03065]
Psmc5 (100717173): 26S proteasome regulatory subunit 8 isoform X1 [K03066]
Lrp5 (100714196): low-density lipoprotein receptor-related protein 5 [K03068]
Lrp6 (100735282): low-density lipoprotein receptor-related protein 6 [K03068]
Gsk3b (100714392): glycogen synthase kinase-3 beta isoform X2 [K03083; EC 2.7.11.26]
Frat2 (101789016): LOW QUALITY PROTEIN: GSK-3-binding protein FRAT2 [K03096]
Csnk2a1 (100714882): LOW QUALITY PROTEIN: casein kinase II subunit alpha [K03097; EC 2.7.11.1]
Csnk2a2 (100719884): LOW QUALITY PROTEIN: casein kinase II subunit alpha' [K03097; EC 2.7.11.1]
Csnk2b (100721543): casein kinase II subunit beta [K03115]
Tnf (100135630): tumor necrosis factor [K03156]
Tnfrsf1a (100713890): tumor necrosis factor receptor superfamily member 1A isoform X3 [K03158]
Traf2 (100733145): TNF receptor-associated factor 2 isoform X2 [K03173; EC 2.3.2.27]
Wnt1 (100717026): LOW QUALITY PROTEIN: proto-oncogene Wnt-1 [K03209]
Eif2s1 (100716377): eukaryotic translation initiation factor 2 subunit 1 [K03237]
Capn2 (100725761): calpain-2 catalytic subunit [K03853; EC 3.4.22.53]
ND1 (808631): NADH dehydrogenase subunit 1 [K03878; EC 7.1.1.2]
ND2 (808632): NADH dehydrogenase subunit 2 [K03879; EC 7.1.1.2]
ND3 (808639): NADH dehydrogenase subunit 3 [K03880; EC 7.1.1.2]
ND4 (808636): NADH dehydrogenase subunit 4 [K03881; EC 7.1.1.2]
ND4L (808638): NADH dehydrogenase subunit 4L [K03882; EC 7.1.1.2]
ND5 (808633): NADH dehydrogenase subunit 5 [K03883; EC 7.1.1.2]
ND6 (808637): NADH dehydrogenase subunit 6 [K03884; EC 7.1.1.2]
Ndufs1 (100726311): NADH-ubiquinone oxidoreductase 75 kDa subunit, mitochondrial [K03934; EC 7.1.1.2]
Ndufs2 (100713270): NADH dehydrogenase [ubiquinone] iron-sulfur protein 2, mitochondrial [K03935; EC 7.1.1.2]
Ndufs3 (100730807): NADH dehydrogenase [ubiquinone] iron-sulfur protein 3, mitochondrial [K03936; EC 7.1.1.2]
100724005: NADH dehydrogenase (ubiquinone) Fe-S protein 4 [K03937]
Ndufs4 (100727312): NADH dehydrogenase (ubiquinone) Fe-S protein 4 [K03937]
Ndufs5 (100716506): NADH dehydrogenase (ubiquinone) Fe-S protein 5 [K03938]
Ndufs6 (100714622): NADH dehydrogenase (ubiquinone) Fe-S protein 6 [K03939]
Ndufs7 (100731963): NADH dehydrogenase [ubiquinone] iron-sulfur protein 7, mitochondrial [K03940; EC 7.1.1.2]
Ndufs8 (100727207): NADH dehydrogenase [ubiquinone] iron-sulfur protein 8, mitochondrial [K03941; EC 7.1.1.2]
Ndufv1 (100725831): NADH dehydrogenase [ubiquinone] flavoprotein 1, mitochondrial [K03942; EC 7.1.1.2]
Ndufv2 (100719197): NADH dehydrogenase [ubiquinone] flavoprotein 2, mitochondrial [K03943; EC 7.1.1.2]
Ndufv3 (100734603): NADH dehydrogenase (ubiquinone) flavoprotein 3 [K03944]
Ndufa1 (100715717): NADH dehydrogenase (ubiquinone) 1 alpha subcomplex subunit 1 [K03945]
Ndufa2 (100725776): NADH dehydrogenase (ubiquinone) 1 alpha subcomplex subunit 2 [K03946]
Ndufa3 (100713076): NADH dehydrogenase (ubiquinone) 1 alpha subcomplex subunit 3 [K03947]
Coxfa4 (100715622): NADH dehydrogenase (ubiquinone) 1 alpha subcomplex subunit 4 [K03948]
Coxfa4l2 (100725678): NADH dehydrogenase (ubiquinone) 1 alpha subcomplex subunit 4 [K03948]
Ndufa5 (100723200): NADH dehydrogenase (ubiquinone) 1 alpha subcomplex subunit 5 [K03949]
Ndufa6 (100714209): NADH dehydrogenase (ubiquinone) 1 alpha subcomplex subunit 6 [K03950]
Ndufa7 (100732884): NADH dehydrogenase (ubiquinone) 1 alpha subcomplex subunit 7 [K03951]
Ndufa8 (100719139): NADH dehydrogenase (ubiquinone) 1 alpha subcomplex subunit 8 [K03952]
Ndufa9 (100731702): NADH dehydrogenase (ubiquinone) 1 alpha subcomplex subunit 9 [K03953]
Ndufa10 (100727327): NADH dehydrogenase (ubiquinone) 1 alpha subcomplex subunit 10 [K03954]
Ndufab1 (100721191): NADH dehydrogenase (ubiquinone) 1 alpha/beta subcomplex 1, acyl-carrier protein [K03955]
Ndufa11 (100719267): NADH dehydrogenase (ubiquinone) 1 alpha subcomplex subunit 11 [K03956]
Ndufb1 (101789289): NADH dehydrogenase (ubiquinone) 1 beta subcomplex subunit 1 [K03957]
Ndufb2 (100718422): NADH dehydrogenase (ubiquinone) 1 beta subcomplex subunit 2 [K03958]
Ndufb3 (100718558): NADH dehydrogenase (ubiquinone) 1 beta subcomplex subunit 3 [K03959]
Ndufb4 (100715407): NADH dehydrogenase (ubiquinone) 1 beta subcomplex subunit 4 [K03960]
Ndufb5 (100725644): NADH dehydrogenase (ubiquinone) 1 beta subcomplex subunit 5 [K03961]
Ndufb6 (100721065): NADH dehydrogenase (ubiquinone) 1 beta subcomplex subunit 6 [K03962]
Ndufb7 (100720197): NADH dehydrogenase (ubiquinone) 1 beta subcomplex subunit 7 [K03963]
Ndufb8 (100715064): NADH dehydrogenase (ubiquinone) 1 beta subcomplex subunit 8 [K03964]
Ndufb9 (100725373): NADH dehydrogenase (ubiquinone) 1 beta subcomplex subunit 9 [K03965]
Ndufb10 (100731236): NADH dehydrogenase (ubiquinone) 1 beta subcomplex subunit 10 [K03966]
Ndufc1 (100715632): NADH dehydrogenase (ubiquinone) 1 subunit C1 [K03967]
Ndufc2 (100735918): NADH dehydrogenase (ubiquinone) 1 subunit C2 [K03968]
Chrm1 (100728041): muscarinic acetylcholine receptor M1 [K04129]
Chrm3 (100379235): muscarinic acetylcholine receptor M3 [K04131]
Chrm5 (100379240): muscarinic acetylcholine receptor M5 [K04133]
Ppp3cb (100725315): serine/threonine-protein phosphatase 2B catalytic subunit beta isoform isoform X1 [K04348; EC 3.1.3.16]
Ppp3cc (100727741): serine/threonine-protein phosphatase 2B catalytic subunit gamma isoform isoform X1 [K04348; EC 3.1.3.16]
Ppp3ca (100728974): serine/threonine-protein phosphatase 2B catalytic subunit alpha isoform [K04348; EC 3.1.3.16]
Braf (100717765): LOW QUALITY PROTEIN: serine/threonine-protein kinase B-raf [K04365; EC 2.7.11.1]
Raf1 (100720110): RAF proto-oncogene serine/threonine-protein kinase isoform X2 [K04366; EC 2.7.11.1]
Map2k1 (100712888): dual specificity mitogen-activated protein kinase kinase 1 isoform X2 [K04368; EC 2.7.12.2]
Map2k2 (100728923): dual specificity mitogen-activated protein kinase kinase 2 [K04369; EC 2.7.12.2]
Mapk1 (100715180): mitogen-activated protein kinase 1 [K04371; EC 2.7.11.24]
Mapk3 (100725692): mitogen-activated protein kinase 3 [K04371; EC 2.7.11.24]
Atf4 (100732296): cyclic AMP-dependent transcription factor ATF-4 [K04374]
Mapt (100735442): microtubule-associated protein tau isoform X8 [K04380]
Il1a (100135555): interleukin-1 alpha [K04383]
Axin2 (100731715): axin-2 isoform X1 [K04385]
Fas (100726403): tumor necrosis factor receptor superfamily member 6 [K04390]
Casp7 (100715159): caspase-7 isoform X1 [K04397; EC 3.4.22.60]
Casp8 (100713334): caspase-8 [K04398; EC 3.4.22.61]
Casp9 (100714954): caspase-9 isoform X1 [K04399; EC 3.4.22.62]
Map3k5 (100722979): LOW QUALITY PROTEIN: mitogen-activated protein kinase kinase kinase 5 [K04426; EC 2.7.11.25]
Map2k7 (100731057): dual specificity mitogen-activated protein kinase kinase 7 isoform X2 [K04431; EC 2.7.12.2]
Mapk9 (100714249): mitogen-activated protein kinase 9 isoform X2 [K04440; EC 2.7.11.24]
Mapk10 (100718766): mitogen-activated protein kinase 10 [K04440; EC 2.7.11.24]
Mapk8 (100722333): mitogen-activated protein kinase 8 isoform X2 [K04440; EC 2.7.11.24]
Ddit3 (101787388): DNA damage-inducible transcript 3 protein [K04452]
Akt1 (100714724): RAC-alpha serine/threonine-protein kinase [K04456; EC 2.7.11.1]
Akt2 (100719925): RAC-beta serine/threonine-protein kinase [K04456; EC 2.7.11.1]
Akt3 (100724315): LOW QUALITY PROTEIN: RAC-gamma serine/threonine-protein kinase [K04456; EC 2.7.11.1]
Chuk (100726357): inhibitor of nuclear factor kappa-B kinase subunit alpha isoform X1 [K04467; EC 2.7.11.10]
Psen1 (100728153): presenilin-1 isoform X1 [K04505; EC 3.4.23.-]
Il1b (100135556): interleukin-1 beta [K04519]
App (100715302): amyloid-beta A4 protein isoform X1 [K04520]
Bace1 (100135485): beta-secretase 1 precursor [K04521; EC 3.4.23.46]
Psen2 (100717114): presenilin-2 isoform X1 [K04522; EC 3.4.23.-]
Apoe (100731633): apolipoprotein E [K04524]
Ins (100379579): insulin precursor [K04526]
Insr (100718484): insulin receptor isoform X1 [K04527; EC 2.7.10.1]
Snca (100725375): alpha-synuclein [K04528]
Apbb1 (100735070): amyloid-beta A4 precursor protein-binding family B member 1 isoform X1 [K04529]
Nae1 (100725751): NEDD8-activating enzyme E1 regulatory subunit [K04532]
Lrp1 (100726418): prolow-density lipoprotein receptor-related protein 1 [K04550]
Grm5 (100714109): metabotropic glutamate receptor 5 [K04604]
Gnaq (100714586): guanine nucleotide-binding protein G(q) subunit alpha [K04634]
Bid (100728186): BH3-interacting domain death agonist [K04726]
Rela (100724366): transcription factor p65 isoform X1 [K04735]
Chrna7 (100720640): neuronal acetylcholine receptor subunit alpha-7 [K04809]
Cacna1c (100135490): voltage-dependent L-type calcium channel subunit alpha-1C [K04850]
Cacna1d (100726255): LOW QUALITY PROTEIN: voltage-dependent L-type calcium channel subunit alpha-1D [K04851]
Cacna1f (100720484): voltage-dependent L-type calcium channel subunit alpha-1F [K04853]
Cacna1s (100734741): voltage-dependent L-type calcium channel subunit alpha-1S isoform X1 [K04857]
Itpr1 (100713023): inositol 1,4,5-trisphosphate receptor type 1 isoform X1 [K04958]
Itpr2 (100717278): LOW QUALITY PROTEIN: inositol 1,4,5-trisphosphate receptor type 2 [K04959]
Itpr3 (100729184): inositol 1,4,5-trisphosphate receptor type 3 isoform X2 [K04960]
Ryr3 (100724592): LOW QUALITY PROTEIN: ryanodine receptor 3 [K04963]
Grin1 (100301989): glutamate receptor ionotropic, NMDA 1 isoform X4 [K05208]
Grin2a (100727265): glutamate receptor ionotropic, NMDA 2A [K05209]
Grin2b (100731840): LOW QUALITY PROTEIN: glutamate receptor ionotropic, NMDA 2B [K05210]
Grin2c (100721967): LOW QUALITY PROTEIN: glutamate receptor ionotropic, NMDA 2C [K05211]
Grin2d (100731717): glutamate receptor ionotropic, NMDA 2D [K05212]
Il6 (106027696): interleukin-6 [K05405]
Csf1 (100732898): macrophage colony-stimulating factor 1 isoform X1 [K05453]
Atp2a2 (100174978): sarcoplasmic/endoplasmic reticulum calcium ATPase 2 [K05853; EC 7.2.2.10]
Atp2a3 (100174979): sarcoplasmic/endoplasmic reticulum calcium ATPase 3 [K05853; EC 7.2.2.10]
Atp2a1 (100726234): sarcoplasmic/endoplasmic reticulum calcium ATPase 1 isoform X1 [K05853; EC 7.2.2.10]
Plcb2 (100714143): 1-phosphatidylinositol 4,5-bisphosphate phosphodiesterase beta-2 isoform X4 [K05858; EC 3.1.4.11]
Plcb3 (100727662): 1-phosphatidylinositol 4,5-bisphosphate phosphodiesterase beta-3 isoform X1 [K05858; EC 3.1.4.11]
Plcb4 (100729394): 1-phosphatidylinositol 4,5-bisphosphate phosphodiesterase beta-4 isoform X1 [K05858; EC 3.1.4.11]
Plcb1 (100730572): 1-phosphatidylinositol 4,5-bisphosphate phosphodiesterase beta-1 isoform X1 [K05858; EC 3.1.4.11]
Vdac1 (100723897): voltage-dependent anion-selective channel protein 1 [K05862]
Slc25a31 (100722295): ADP/ATP translocase 4 [K05863]
Slc25a5 (100722530): ADP/ATP translocase 2 [K05863]
Slc25a4 (100728327): ADP/ATP translocase 1 [K05863]
Ppid (100729677): peptidyl-prolyl cis-trans isomerase D [K05864; EC 5.2.1.8]
Adam17 (100732916): LOW QUALITY PROTEIN: disintegrin and metalloproteinase domain-containing protein 17 [K06059; EC 3.4.24.86]
Psenen (100724086): presenilin enhancer 2 [K06170]
Ncstn (100731821): nicastrin [K06171]
Aph1b (100718283): gamma-secretase subunit APH-1 [K06172]
Aph1a (100728852): gamma-secretase subunit APH-1 [K06172]
Ppp3r1 (100721882): calcineurin subunit B type 1 [K06268]
Ppp3r2 (106027879): calcineurin subunit B type 2 [K06268]
Adrm1 (100736167): proteasomal ubiquitin receptor ADRM1 isoform X2 [K06691]
Psmd9 (100725263): 26S proteasome regulatory subunit N4 [K06693]
Adam10 (100718999): disintegrin and metalloproteinase domain-containing protein 10 [K06704; EC 3.4.24.81]
Mtor (100724938): serine/threonine-protein kinase mTOR [K07203; EC 2.7.11.1]
Ikbkb (100724538): inhibitor of nuclear factor kappa-B kinase subunit beta isoform X1 [K07209; EC 2.7.11.10]
Ikbkg (100722308): NF-kappa-B essential modulator isoform X1 [K07210]
100716197: tubulin alpha-1B chain-like [K07374]
Tuba1b (100716481): tubulin alpha-1B chain [K07374]
100726492: tubulin alpha-1A chain-like [K07374]
100726777: tubulin alpha-1A chain [K07374]
100728634: tubulin alpha-8 chain-like isoform X2 [K07374]
Tuba8 (100728750): tubulin alpha-8 chain isoform X2 [K07374]
100729187: tubulin alpha-8 chain-like [K07374]
100731885: tubulin alpha-3 chain [K07374]
100732987: tubulin alpha-3 chain [K07374]
Tuba4a (100734500): tubulin alpha-4A chain [K07374]
100712735: tubulin beta-2B chain [K07375]
Tubb1 (100713236): tubulin beta-1 chain [K07375]
Tubb (100718713): tubulin beta chain [K07375]
Tubb4a (100720651): LOW QUALITY PROTEIN: tubulin beta-4A chain [K07375]
Tubb4b (100728260): tubulin beta-4B chain [K07375]
Tubb2a (100731652): tubulin beta-2A chain [K07375]
Tubb3 (100732882): tubulin beta-3 chain [K07375]
Tubb6 (100733481): LOW QUALITY PROTEIN: tubulin beta-6 chain [K07375]
Bace2 (100720853): LOW QUALITY PROTEIN: beta-secretase 2 [K07747; EC 3.4.23.45]
Kras (100716262): GTPase KRas isoform X3 [K07827]
Nras (100135584): GTPase NRas [K07828]
Nox1 (100735465): NADPH oxidase 1 isoform X2 [K08008]
Ulk2 (100720864): LOW QUALITY PROTEIN: serine/threonine-protein kinase ULK2 [K08269; EC 2.7.11.1]
Atg13 (100718839): autophagy-related protein 13 isoform X7 [K08331]
Pik3r4 (100724689): LOW QUALITY PROTEIN: phosphoinositide 3-kinase regulatory subunit 4 [K08333; EC 2.7.11.1]
Becn1 (100721231): beclin-1 isoform X1 [K08334]
100725592: beclin-2-like [K08334]
Hsd17b10 (100718814): 3-hydroxyacyl-CoA dehydrogenase type-2 [K08683; EC 1.1.1.35, 1.1.1.178]
100724240: cytochrome c [K08738]
100731649: cytochrome c [K08738]
100733235: cytochrome c [K08738]
Araf (100727629): serine/threonine-protein kinase A-Raf [K08845; EC 2.7.11.1]
Ern1 (100733391): serine/threonine-protein kinase/endoribonuclease IRE1 [K08852; EC 2.7.11.1, 3.1.26.-]
Eif2ak3 (100725836): eukaryotic translation initiation factor 2-alpha kinase 3 isoform X1 [K08860; EC 2.7.11.1]
Csnk1a1 (100724050): casein kinase I isoform X3 [K08957; EC 2.7.11.1]
Csnk1e (100727500): casein kinase I isoform X1 [K08960; EC 2.7.11.1]
Xbp1 (100719734): LOW QUALITY PROTEIN: X-box-binding protein 1 [K09027]
Atf6 (100730337): cyclic AMP-dependent transcription factor ATF-6 alpha [K09054]
Ppif (100725941): peptidyl-prolyl cis-trans isomerase F, mitochondrial [K09565; EC 5.2.1.8]
Kif5a (100720733): kinesin heavy chain isoform X2 [K10396; EC 5.6.1.3]
Kif5c (100726706): kinesin heavy chain [K10396; EC 5.6.1.3]
Kif5b (100727210): kinesin-1 heavy chain [K10396; EC 5.6.1.3]
Klc2 (100713189): kinesin light chain [K10407]
Klc4 (100716559): kinesin light chain [K10407]
Klc3 (100721039): kinesin light chain [K10407]
Klc1 (100736081): kinesin light chain [K10407]
Sem1 (100735574): 26S proteasome complex subunit SEM1 [K10881]
Ndufb11 (100725799): NADH dehydrogenase (ubiquinone) 1 beta subcomplex subunit 11 [K11351]
Ndufa12 (100730492): NADH dehydrogenase (ubiquinone) 1 alpha subcomplex subunit 12 [K11352]
Ndufa13 (100719394): NADH dehydrogenase (ubiquinone) 1 alpha subcomplex subunit 13 [K11353]
Cdk5r1 (100718674): cyclin-dependent kinase 5 activator 1 [K11716]
Ptgs2 (100135607): prostaglandin G/H synthase 2 precursor [K11987; EC 1.14.99.1]
Nos1 (100729682): nitric oxide synthase, brain isoform X1 [K13240; EC 1.14.13.39]
Nos2 (100135576): nitric oxide synthase, inducible [K13241; EC 1.14.13.39]
Slc39a2 (100715819): zinc transporter ZIP2 [K14709]
100723754: zinc transporter ZIP2-like [K14709]
Slc39a1 (100729112): zinc transporter ZIP1 [K14709]
Slc39a3 (100731327): zinc transporter ZIP3 isoform X2 [K14709]
Slc39a4 (100734690): zinc transporter ZIP4 [K14710]
Slc39a5 (100720549): zinc transporter ZIP5 isoform X3 [K14711]
Slc39a6 (100733618): zinc transporter ZIP6 [K14712]
Slc39a7 (100732681): zinc transporter SLC39A7 [K14713]
Slc39a9 (100722551): zinc transporter ZIP9 [K14715]
Slc39a10 (100716326): zinc transporter ZIP10 [K14716]
Slc39a11 (100723411): zinc transporter ZIP11 isoform X1 [K14717]
Slc39a12 (100719835): zinc transporter ZIP12 [K14718]
Slc39a13 (100725718): zinc transporter ZIP13 isoform X1 [K14719]
Slc39a14 (100727180): zinc transporter ZIP14 isoform X1 [K14720]
Vdac2 (100723838): voltage-dependent anion-selective channel protein 2 [K15040]
Vdac3 (100728777): voltage-dependent anion-selective channel protein 3 isoform X2 [K15041]
Irs1 (100716939): insulin receptor substrate 1 [K16172]
Eif2ak2 (100717384): interferon-induced, double-stranded RNA-activated protein kinase [K16195; EC 2.7.11.1]
Irs4 (100717360): insulin receptor substrate 4 [K17446]
Rb1cc1 (100717631): LOW QUALITY PROTEIN: RB1-inducible coiled-coil protein 1 [K17589]
Atg14 (100726400): beclin 1-associated autophagy-related key regulator [K17889]
Atg2a (100723532): autophagy-related protein 2 homolog A isoform X1 [K17906]
Atg2b (100724806): autophagy-related protein 2 homolog B isoform X1 [K17906]
Wipi1 (100730053): WD repeat domain phosphoinositide-interacting protein 1 [K17908]
Wipi2 (100732480): WD repeat domain phosphoinositide-interacting protein 2 [K17908]
Ambra1 (100716429): activating molecule in BECN1-regulated autophagy protein 1 isoform X3 [K17985]
Ager (100726130): advanced glycosylation end product-specific receptor isoform X3 [K19722]
Atg101 (100715823): autophagy-related protein 101 [K19730]
Rtn4 (100714936): reticulon-4 isoform X1 [K20720]
Rtn3 (100726196): reticulon-3 isoform X1 [K20723]
Mcu (100715815): calcium uniporter protein, mitochondrial [K20858]
Nrbf2 (100723940): nuclear receptor-binding factor 2 isoform X1 [K21246]
Ulk1 (100719170): serine/threonine-protein kinase ULK1 isoform X1 [K21357; EC 2.7.11.1]
Slc11a2 (100718794): natural resistance-associated macrophage protein 2 isoform X2 [K21398]
Cybb (100735552): cytochrome b-245 heavy chain [K21421; EC 1.-.-.-]
Nox4 (100727664): NADPH oxidase 4 [K21423; EC 1.6.3.-]
